Pathway: Valine, leucine and isoleucine degradation - Natronobacterium gregoryi
KEGG pathway nge00280
Organism: Natronobacterium gregoryi (Prokaryotes > Archaea > Methanobacteriota > Natronobacterium)
The steps and any description are KEGG's general ones. This genome's genes are matched to them by orthology.
Class: Metabolism > Amino acid metabolism

## Propanoyl-CoA metabolism, propanoyl-CoA => succinyl-CoA (module M00741, complete in this genome)
1) Propanoyl-CoA => (S)-Methylmalonyl-CoA. ATP + Propanoyl-CoA + HCO3- <=> ADP + Orthophosphate + (S)-Methylmalonyl-CoA (R01859, EC 6.4.1.3). Catalysed by acetyl-CoA/propionyl-CoA/long-chain acyl-CoA carboxylase, biotin carboxylase, biotin carboxyl carrier protein: Natgr_0598; acetyl-CoA/propionyl-CoA carboxylase carboxyl transferase subunit: Natgr_0600; acetyl-CoA/propionyl-CoA carboxylase, PccX subunit: Natgr_0599.
2) (S)-Methylmalonyl-CoA <=> (R)-Methylmalonyl-CoA. (R)-Methylmalonyl-CoA <=> (S)-Methylmalonyl-CoA (R02765, EC 5.1.99.1). Catalysed by methylmalonyl-CoA/ethylmalonyl-CoA epimerase: Natgr_3119.
3) (R)-Methylmalonyl-CoA <=> Succinyl-CoA (R00833, EC 5.4.99.2). Catalysed by methylmalonyl-CoA mutase, N-terminal domain: Natgr_1584, Natgr_3115; methylmalonyl-CoA mutase, C-terminal domain: Natgr_0827.

## Further reactions
L-Leucine <=> 4-Methyl-2-oxopentanoate. L-Leucine + 2-Oxoglutarate <=> 4-Methyl-2-oxopentanoate + L-Glutamate (R01090, EC 2.6.1.42). Catalysed by branched-chain amino acid aminotransferase: Natgr_0922, Natgr_2260.
Enzyme N6-(dihydrolipoyl)lysine => Enzyme N6-(lipoyl)lysine. Enzyme N6-(dihydrolipoyl)lysine + NAD+ <=> Enzyme N6-(lipoyl)lysine + NADH + H+ (R07618, EC 1.8.1.4). Catalysed by dihydrolipoyl dehydrogenase: Natgr_1350.
3-Methylbutanoyl-CoA => 3-Methylcrotonyl-CoA. 3-Methylbutanoyl-CoA + FAD <=> 3-Methylcrotonyl-CoA + FADH2 (R04095, EC 1.3.8.7). Catalysed by acyl-CoA dehydrogenase: Natgr_0502.
L-Leucine <=> 4-Methyl-2-oxopentanoate. L-Leucine + H2O + NAD+ <=> 4-Methyl-2-oxopentanoate + Ammonia + NADH + H+ (R01088, EC 1.4.1.9). Catalysed by leucine dehydrogenase: Natgr_3353.
(S)-2-Methylbutanoyl-CoA => 2-Methylbut-2-enoyl-CoA. (S)-2-Methylbutanoyl-CoA + Acceptor <=> 2-Methylbut-2-enoyl-CoA + Reduced acceptor (R03172, EC 1.3.8.7). Catalysed by acyl-CoA dehydrogenase: Natgr_0502.
2-Methylacetoacetyl-CoA => Propanoyl-CoA + Acetyl-CoA. Propanoyl-CoA + Acetyl-CoA <=> CoA + 2-Methylacetoacetyl-CoA (R00927, EC 2.3.1.16). Catalysed by acetyl-CoA acyltransferase: Natgr_1273.
Acetyl-CoA <=> Acetoacetyl-CoA. 2 Acetyl-CoA <=> CoA + Acetoacetyl-CoA (R00238, EC 2.3.1.16, 2.3.1.9). Catalysed by acetyl-CoA C-acetyltransferase: Natgr_0426, Natgr_0823, Natgr_1255, Natgr_3067, Natgr_3496; acetyl-CoA acyltransferase: Natgr_1273.
Acetyl-CoA + Acetoacetyl-CoA => (S)-3-Hydroxy-3-methylglutaryl-CoA. (S)-3-Hydroxy-3-methylglutaryl-CoA + CoA <=> Acetyl-CoA + H2O + Acetoacetyl-CoA (R01978, EC 2.3.3.10). Catalysed by hydroxymethylglutaryl-CoA synthase: Natgr_1254, Natgr_2866.
2-Methylpropanoyl-CoA => 2-Methylprop-2-enoyl-CoA. 2-Methylpropanoyl-CoA + Acceptor <=> 2-Methylprop-2-enoyl-CoA + Reduced acceptor (R02661, EC 1.3.8.7). Catalysed by acyl-CoA dehydrogenase: Natgr_0502.
(S)-Methylmalonate semialdehyde => Methylmalonate. (S)-Methylmalonate semialdehyde + NAD+ + H2O <=> Methylmalonate + NADH + H+ (R03869, EC 1.2.1.3). Catalysed by aldehyde dehydrogenase (NAD+): Natgr_2311, Natgr_2669.
L-Valine <=> 3-Methyl-2-oxobutanoic acid. L-Valine + 2-Oxoglutarate <=> 3-Methyl-2-oxobutanoic acid + L-Glutamate (R01214, EC 2.6.1.42). Catalysed by branched-chain amino acid aminotransferase: Natgr_0922, Natgr_2260.
L-Valine <=> 3-Methyl-2-oxobutanoic acid. L-Valine + H2O + NAD+ <=> 3-Methyl-2-oxobutanoic acid + Ammonia + NADH + H+ (R01434, EC 1.4.1.9). Catalysed by leucine dehydrogenase: Natgr_3353.
L-Isoleucine <=> (S)-3-Methyl-2-oxopentanoic acid. L-Isoleucine + 2-Oxoglutarate <=> (S)-3-Methyl-2-oxopentanoic acid + L-Glutamate (R02199, EC 2.6.1.42). Catalysed by branched-chain amino acid aminotransferase: Natgr_0922, Natgr_2260.

## Compounds on the reference map, across all species
Acetyl-CoA; Thiamin diphosphate; Succinyl-CoA; Propanoyl-CoA; L-Leucine; 3-Methyl-2-oxobutanoic acid; Acetoacetate; L-Valine; 4-Methyl-2-oxopentanoate; Acetoacetyl-CoA; 2-Methyl-3-oxopropanoate; (S)-3-Hydroxy-3-methylglutaryl-CoA; L-Isoleucine; 2-Methylpropanoyl-CoA; (S)-3-Methyl-2-oxopentanoic acid; (S)-Methylmalonyl-CoA; (R)-3-Amino-2-methylpropanoate; (R)-Methylmalonyl-CoA; Methylmalonate; 3-Methylbutanoyl-CoA; 3-Methylcrotonyl-CoA; 3-Methylglutaconyl-CoA; L-3-Aminoisobutanoate; 2-Methylacetoacetyl-CoA; 2-Methylbut-2-enoyl-CoA; 2-Methylprop-2-enoyl-CoA; (2S,3S)-3-Hydroxy-2-methylbutanoyl-CoA; Branched chain fatty acid; 3-Hydroxyisovaleryl-CoA; (S)-3-Hydroxyisobutyryl-CoA; (S)-3-Hydroxyisobutyrate; (S)-Methylmalonate semialdehyde; Enzyme N6-(lipoyl)lysine; Enzyme N6-(dihydrolipoyl)lysine; 3-Methyl-1-hydroxybutyl-ThPP; [Dihydrolipoyllysine-residue (2-methylpropanoyl)transferase] S-(3-methylbutanoyl)dihydrolipoyllysine; 2-Methyl-1-hydroxypropyl-ThPP; [Dihydrolipoyllysine-residue (2-methylpropanoyl)transferase] S-(2-methylpropanoyl)dihydrolipoyllysine; 2-Methyl-1-hydroxybutyl-ThPP; [Dihydrolipoyllysine-residue (2-methylpropanoyl)transferase] S-(2-methylbutanoyl)dihydrolipoyllysine; (S)-2-Methylbutanoyl-CoA; 3-Hydroxyisovalerate

## Modules complete in this genome
Propanoyl-CoA metabolism, propanoyl-CoA => succinyl-CoA (M00741)

## Related pathways
Citrate cycle (TCA cycle); Pyrimidine metabolism; Valine, leucine and isoleucine biosynthesis; Propanoate metabolism; Terpenoid backbone biosynthesis
